L-cysteine biosynthesis in Gongylonema pulchrum

Class: Amino-acid biosynthesis. Proteins placed by automatic annotation (unreviewed entries).

Other members. Genes: GPUH_LOCUS18172 (A0A183EB32)
